Organism: Triticum turgidum
Source: MapMan bin assignment (PLAZA 5.0)

Genes assigned to this bin (2):
- TRITD2Av1G107970
- TRITD2Bv1G111340

MapMan bin: Vesicle trafficking > post-Golgi trafficking > vesicle tethering > Golgin-mediated tethering > golgin (GRIP)
Identifier: 22.3.4.10.1
Parent bin: Vesicle trafficking > post-Golgi trafficking > vesicle tethering > Golgin-mediated tethering
